CoA synthesis in Bifidobacterium longum ERR2230133
Subsystem of AGORA2 Bifidobacterium longum ERR2230133, a genome-scale metabolic model of Bifidobacterium longum ERR2230133, version 2.01. It holds 7 reactions and 6 genes.

1. acyl-carrier protein synthase (ACPS1), EC 2.7.8.7
   apoprotein + CoA => acyl carrier protein + H+ + adenosine 3,5-bismonophosphate(4-)  (cytosol)
   Genes: ERR2230133.contigs.RAST.CDS.59

2. 2 dehydropantoate 2 reductase (DPRr), EC 1.1.1.169
   2-Dehydropantoate + H+ + NADPH <=> NADP+ + (R)-Pantoate  (cytosol)
   Genes: ERR2230133.contigs.RAST.CDS.1674 or ERR2230133.contigs.RAST.CDS.1672

3. Pantothenate Kinase (PNTK), EC 2.7.1.33
   ATP + (R)-Pantothenate => D-4-Phosphopantothenate + ADP + H+  (cytosol)
   Genes: ERR2230133.contigs.RAST.CDS.1980

4. Phosphopantothenate-Cysteine Ligase (PPNCL3), EC 6.3.2.-, 6.3.2.5
   D-4-Phosphopantothenate + ATP + L-cysteine => N-((R)-4-Phosphopantothenoyl)-L-cysteine + AMP + H+ + Diphosphate  (cytosol)

5. Phosphopantothenoylcysteine Decarboxylase (PPCDC), EC 4.1.1.36
   N-((R)-4-Phosphopantothenoyl)-L-cysteine + H+ => CO2 + Pantetheine 4-phosphate  (cytosol)

6. Phosphopantetheine Adenylyltransferase (Ec 2.7.7.3) (PTPAT)
   ATP + H+ + Pantetheine 4-phosphate => Dephospho-CoA + Diphosphate  (cytosol)
   Genes: ERR2230133.contigs.RAST.CDS.1172

7. Dephospho Coenzyme A Kinase (DPCOAK), EC 2.7.1.24
   ATP + Dephospho-CoA => ADP + CoA + H+  (cytosol)
   Genes: ERR2230133.contigs.RAST.CDS.1379

Genes: ERR2230133.contigs.RAST.CDS.59, ERR2230133.contigs.RAST.CDS.1379, ERR2230133.contigs.RAST.CDS.1674, ERR2230133.contigs.RAST.CDS.1672, ERR2230133.contigs.RAST.CDS.1980, ERR2230133.contigs.RAST.CDS.1172